Bacterial chemotaxis - Sulfobacillus thermotolerans
KEGG pathway sthr02030
Organism: Sulfobacillus thermotolerans (Prokaryotes > Bacteria > Clostridia > Sulfobacillus)
Projected from a reference pathway through KEGG orthologs, so not all of it need apply to this organism.
Class: Cellular Processes > Cell motility

Chemotaxis is the process by which cells sense chemical gradients in their environment and then move towards more favorable conditions. In chemotaxis, events at the receptors control autophosphorylation of the CheA histidine kinase, and the phosphohistidine is the substrate for the response regulator CheY, which catalyzes the transfer of the phosphoryl group to a conserved aspartate. The resulting CheY-P can interact with the switch mechanism in the motor. This interaction causes a change in behavior, such as in direction or speed of rotation of flagella.

[Interactions and regulation (reference wiring, genes placed by orthology)]
* BXT84_08955 [cheA] activates BXT84_13375 [cheY] and BXT84_13370 [cheB] by phosphorylation.
* BXT84_13370 [cheB] activates and inhibits BXT84_02635 [mcp] group (BXT84_02635 [mcp], BXT84_08940 [mcp], BXT84_08945 [mcp], BXT84_13390 [mcp], BXT84_15560 [mcp]) by demethylation.
* BXT84_02635 [mcp] group activates the complex of BXT84_08950 [cheW] + BXT84_08955 [cheA].
* BXT84_13375 [cheY] acts indirectly on the complex of BXT84_14180 [fliN]/BXT84_14380 [fliN] + BXT84_14185 [fliM] + BXT84_14335 [fliG].
* BXT84_13375 [cheY] dissociates from BXT84_13380 [cheC].
* The complex of BXT84_14180 [fliN]/BXT84_14380 [fliN] + BXT84_14185 [fliM] + BXT84_14335 [fliG] acts indirectly on BXT84_14360 [motB].
* BXT84_13365 [cheR] activates and inhibits BXT84_02635 [mcp] group by methylation.
* BXT84_14180 [fliN]/BXT84_14380 [fliN] inhibits BXT84_13375 [cheY] by dephosphorylation.
* D-Ribose activates BXT84_10555 [rbsB].

[Genes]
* BXT84_02635: hypothetical protein [K03406]
* BXT84_08940: hypothetical protein [K03406]
* BXT84_08945: chemotaxis protein [K03406]
* BXT84_13390: methyl-accepting chemotaxis protein [K03406]
* BXT84_15560: hypothetical protein [K03406]
* BXT84_10555: hypothetical protein [K10439]
* BXT84_08955: chemotaxis protein CheA [K03407; EC 2.7.13.3]
* BXT84_08950: chemotaxis protein CheW [K03408]
* BXT84_13375: two-component system response regulator [K03413]
* BXT84_13380: hypothetical protein [K03410]
* BXT84_13370: hypothetical protein [K03412; EC 3.1.1.61, 3.5.1.44]
* BXT84_13365: hypothetical protein [K00575; EC 2.1.1.80]
* BXT84_14335: flagellar motor switch protein FliG [K02410]
* BXT84_14185: hypothetical protein [K02416]
* BXT84_14180: flagellar motor switch protein FliN [K02417]
* BXT84_14380: hypothetical protein [K02417]
* BXT84_14365: motility protein
* BXT84_14360: hypothetical protein [K02557]
